1-deoxy-D-xylulose 5-phosphate biosynthesis in Enterovibrio nigricans DSM 22720

Class: Metabolic intermediate biosynthesis. Proteins placed by automatic annotation (unreviewed entries).

Sub-pathway: 1-deoxy-D-xylulose 5-phosphate from D-glyceraldehyde 3-phosphate and pyruvate
Step 1 of 1: 1-deoxy-D-xylulose-5-phosphate synthase (EC 2.2.1.7). Genes: dxs (SAMN02745132_00632, A0A1T4U2T6)
  D-glyceraldehyde 3-phosphate + pyruvate + H(+) = 1-deoxy-D-xylulose 5-phosphate + CO2 [RHEA:12605]
